RNA biosynthesis > RNA polymerase II-dependent transcription > RNA polymerase-II assembly and nuclear import > nuclear import factor (RIMA)
Helianthus annuus, MapMan bin assignment (PLAZA 5.0)

Identifier: 15.3.1.2
Parent bin: RNA biosynthesis > RNA polymerase II-dependent transcription > RNA polymerase-II assembly and nuclear import

Genes assigned to this bin (1):
- HanXRQChr12g0362901
